Erythritol degradation in Parasphingorhabdus halotolerans

Class: Carbohydrate metabolism. Proteins placed by automatic annotation (unreviewed entries).

Member: L-erythrulose-1-phosphate isomerase (EC 5.3.1.33). Genes: tpiA (HF685_01295, A0A6H2DK38)
  L-erythrulose 1-phosphate = D-erythrulose 4-phosphate [RHEA:49588]
